Redox homeostasis > enzymatic reactive oxygen scavenging > superoxide dismutase activities > copper/zinc superoxide dismutase (CSD)
Lupinus albus, MapMan bin assignment (PLAZA 5.0)

Identifier: 10.2.1.3
Parent bin: Redox homeostasis > enzymatic reactive oxygen scavenging > superoxide dismutase activities

Genes assigned to this bin (6):
- Lalb_Chr01g0004601
- Lalb_Chr02g0157181
- Lalb_Chr03g0027701
- Lalb_Chr04g0261001
- Lalb_Chr15g0076991
- Lalb_Chr18g0045281
